Organism: Hyphomonas pacifica. Proteins placed by automatic annotation (unreviewed entries).

Sub-pathway: alpha-ribazole from 5,6-dimethylbenzimidazole
Step 1 of 2: nicotinate-nucleotide--dimethylbenzimidazole phosphoribosyltransferase (EC 2.4.2.21). Genes: HY3_15280 (A0A062TQ10), cobT (HY3_13220, A0A062TSP3)
  5,6-dimethylbenzimidazole + nicotinate beta-D-ribonucleotide = alpha-ribazole 5'-phosphate + nicotinate + H(+) [RHEA:11196]

Pathway: alpha-ribazole biosynthesis (nucleoside biosynthesis) in Hyphomonas pacifica.
